D-alanine biosynthesis in Billgrantia gudaonensis

Class: Amino-acid biosynthesis. Proteins placed by automatic annotation (unreviewed entries).

Sub-pathway: D-alanine from L-alanine
Step 1 of 1: alanine racemase (EC 5.1.1.1). Genes: SAMN04487954_105171 (A0A1G8UHN3)
  L-alanine = D-alanine [RHEA:20249]
